A KEGG organism pathway
Organism: Bradyrhizobium guangdongense (Prokaryotes > Bacteria > Alphaproteobacteria > Bradyrhizobium)
Genes are placed on KEGG's reference pathway by orthology. The organism may not use every step.

## Reactions
* L-Glutamate => L-Glutamyl 5-phosphate. ATP + L-Glutamate <=> ADP + L-Glutamyl 5-phosphate (R00239, EC 2.7.2.11). Catalysed by glutamate 5-kinase: X265_02130.
* L-Glutamyl 5-phosphate => L-Glutamate 5-semialdehyde. L-Glutamate 5-semialdehyde + Orthophosphate + NADP+ <=> L-Glutamyl 5-phosphate + NADPH + H+ (R03313, EC 1.2.1.41). Catalysed by glutamate-5-semialdehyde dehydrogenase: X265_02125.

This pathway is Carbapenem biosynthesis - Bradyrhizobium guangdongense.
KEGG pathway bgq00332
Class: Metabolism > Biosynthesis of other secondary metabolites
